Pantothenate and CoA biosynthesis in unclassified Oscillospiraceae (metagenomic species pangenome msp_0822)
Subsystem of Gut microbiome atlas model msp_0822, a genome-scale metabolic model of unclassified Oscillospiraceae (metagenomic species pangenome msp_0822). It holds 9 reactions.
The model file names no subsystems; reactions are grouped by the subsystem or pathway that their identifiers have in BiGG, VMH, KEGG or MetaCyc, so a group may be only a fragment of its pathway.

1. 2-Acetolactate pyruvate-lyase (carboxylating) (rxn00003), EC 2.2.1.6, 4.1.3.18
   2 Pyruvate + H+ → CO2 + ALCTT  (cytosol)

2. 2,3-Dihydroxy-3-methylbutanoate hydro-lyase (rxn00898), EC 4.2.1.9
   2,3-Dihydroxy-isovalerate → H2O + 3-Methyl-2-oxobutanoate  (cytosol)

3. ATP:pantothenate 4'-phosphotransferase (rxn02128), EC 2.7.1.33, 2.7.1.34
   ATP + Pantetheine → ADP + Phosphopantetheine  (cytosol)

4. ATP:pantetheine-4'-phosphate adenylyltransferase (rxn02175), EC 2.7.7.3
   ATP + Phosphopantetheine ⇌ PPi + Dephospho-CoA  (cytosol)

5. ATP:dephospho-CoA 3'-phosphotransferase (rxn00100), EC 2.7.1.24
   ATP + Dephospho-CoA → ADP + CoA  (cytosol)

6. ATP:pantothenate 4'-phosphotransferase (rxn03047), EC 2.7.1.33
   ATP + N-Pantothenoylcysteine ⇌ ADP + (R)-4'-Phosphopantothenoyl-L-cysteine  (cytosol)

7. N-[(R)-4'-Phosphopantothenoyl]-L-cysteine carboxy-lyase (rxn02341), EC 4.1.1.36
   H+ + (R)-4'-Phosphopantothenoyl-L-cysteine → CO2 + Phosphopantetheine  (cytosol)

8. CoA:apo-[acyl-carrier-protein] pantetheinephosphotransferase (rxn06023), EC 2.7.8.7
   CoA + apo-ACP → Adenosine 3-5-bisphosphate + ACP  (cytosol)

9. ATP:pantothenate 4'-phosphotransferase (rxn12510), EC 2.7.1.33
   ATP + PAN → ADP + 4-phosphopantothenate  (cytosol)